Ubiquinone biosynthesis in Selenomonas ruminantium sub lactilytica TAM6421

Genome GCF_000284095.1 (Negativicutes); 5 of 9 orthologous groups present.

- UbiA, 4-hydroxybenzoate polyprenyltransferase (COG0382; EC 2.5.1.39): SELR_RS05900 (WP_014424297.1, 282 aa)
- UbiD, 3-polyprenyl-4-hydroxybenzoate decarboxylase catalytic subunit (COG0043; EC 4.1.1.98): SELR_RS05895 (WP_014424296.1, 486 aa)
- UbiX, 3-polyprenyl-4-hydroxybenzoate decarboxylase partner subunit (COG0163; EC 2.5.1.129): SELR_RS01340 (WP_014423400.1, 184 aa)
- AarF, Probable protein kinase of UbiI (COG0661): SELR_RS10220 (WP_014425154.1, 533 aa)
- UbiG, 2-polyprenyl-6-hydroxyphenol methylase (COG2227; EC 2.1.1.222): SELR_RS04485 (WP_014424014.1, 238 aa), SELR_RS14885 (WP_014430982.1, 256 aa), SELR_RS16620 (WP_014431221.1, 247 aa)
Not found in this genome: UbiC (COG3161), UbiH (COG0654), COQ7 (COG2941), COQ4 (COG5031)
